Pathway: Quorum sensing - Corynebacterium coyleae
KEGG pathway ccoy02024
Organism: Corynebacterium coyleae (Prokaryotes > Bacteria > Actinomycetota > Corynebacterium)
Derived from the reference map by orthology, which does not show that the pathway is active here.
Class: Cellular Processes > Cellular community - prokaryotes

Quorum sensing (QS) is a regulatory system that allows bacteria to share information about cell density and adjust gene expression accordingly. All QS bacteria produce and release chemical signal molecules called autoinducers (AIs) that increase in concentration as a function of cell density. The most commonly studied AIs belong to one of the following three categories: acylated homoserine lactones, also referred to as AI-1, used by Gram-negative bacteria; peptide signals, used by Gram-positive bacteria; and AI-2, used by both Gram-negative and Gram-positive bacteria. QS can be divided into at least 4 steps: production of AIs by the bacterial cell; release of AIs, either actively or passively, into the surrounding environment; recognition of AIs by specific receptors; and leading to changes in gene regulation once they exceed a threshold concentration. The processes controlled by QS include virulence, competence, conjugation, antibiotic production, motility, sporulation, and biofilm formation.

Interactions and regulation (reference wiring, genes placed by orthology):
  luxS is linked to R-THMF (relation type not given).

Genes:
  aroG (CCOY_08290): Phospho-2-dehydro-3-deoxyheptonate aldolase AroG [K01626; EC 2.5.1.54]
  trpE (CCOY_11965): Anthranilate synthase component 1 [K01657; EC 4.1.3.27]
  trpG (CCOY_11970): Anthranilate synthase component 2 [K01658; EC 4.1.3.27]
  fadD1 (CCOY_01125): Long-chain-fatty-acid--CoA ligase [K01897; EC 6.2.1.3]
  fadD2 (CCOY_01130): Long-chain-fatty-acid--CoA ligase [K01897; EC 6.2.1.3]
  CCOY_09115: Long-chain-fatty-acid--CoA ligase FadD15 [K01897; EC 6.2.1.3]
  gsiA1 (CCOY_02385): peptide/nickel transport system ATP-binding protein [K02031]
  gsiA4 (CCOY_05950): peptide/nickel transport system ATP-binding protein [K02031]
  gsiA5 (CCOY_09185): peptide/nickel transport system ATP-binding protein [K02031]
  gsiA6 (CCOY_11370): peptide/nickel transport system ATP-binding protein [K02031]
  gsiB (CCOY_02370): peptide/nickel transport system substrate-binding protein [K02035]
  appA (CCOY_05965): peptide/nickel transport system substrate-binding protein [K02035]
  CCOY_07045: peptide/nickel transport system substrate-binding protein [K02035]
  hbpA (CCOY_09170): peptide/nickel transport system substrate-binding protein [K02035]
  dppA (CCOY_11385): peptide/nickel transport system substrate-binding protein [K02035]
  CCOY_02910: preprotein translocase subunit SecA [K03070; EC 7.4.2.8]
  CCOY_06235: preprotein translocase subunit SecA [K03070; EC 7.4.2.8]
  CCOY_01810: preprotein translocase subunit SecE [K03073]
  CCOY_06750: preprotein translocase subunit SecG [K03075]
  CCOY_02115: preprotein translocase subunit SecY [K03076]
  ffh (CCOY_07885): Signal recognition particle protein [K03106; EC 3.6.5.4]
  ftsY (CCOY_07890): fused signal recognition particle receptor [K03110]
  CCOY_07060: preprotein translocase subunit YajC [K03210]
  yidC (CCOY_12095): YidC/Oxa1 family membrane protein insertase [K03217]
  luxS (CCOY_04490): S-ribosylhomocysteine lyase [K07173; EC 4.4.1.21]
  CCOY_08665: bacterial/archaeal transporter family-2 protein [K09936]
  gsiA2 (CCOY_04835): oligopeptide transport system ATP-binding protein [K10823, K15583]
  crp (CCOY_00855): CRP/FNR family transcriptional regulator, cyclic AMP receptor protein [K10914]
  ribD (CCOY_06810): Riboflavin biosynthesis protein RibD [K11752; EC 3.5.4.26, 1.1.1.193]
  oppA1 (CCOY_04815): oligopeptide transport system substrate-binding protein [K15580]
  oppA2 (CCOY_04820): oligopeptide transport system substrate-binding protein [K15580]
  dppB1 (CCOY_04825): oligopeptide transport system permease protein [K15581]
  gsiD2 (CCOY_04830): oligopeptide transport system permease protein [K15582]
  yxlF1 (CCOY_01680): lantibiotic transport system ATP-binding protein [K20490]
  CCOY_01685: lantibiotic transport system permease protein [K20491]
